L-phenylalanine biosynthesis in Acinetobacter pittii PHEA-2

Class: Amino-acid biosynthesis. Proteins placed by automatic annotation (unreviewed entries).

Sub-pathway: phenylpyruvate from prephenate
Step 1 of 1: prephenate dehydratase (EC 4.2.1.51); chorismate mutase (EC 5.4.99.5). Genes: pheA (BDGL_001768, F0KJ27)
  prephenate + H(+) = 3-phenylpyruvate + CO2 + H2O [RHEA:21648]
  chorismate = prephenate [RHEA:13897]
